glycolysis I (from glucose 6-phosphate)

Organism: Kalanchoe fedtschenkoi
Source: KfedtschenkoiCyc enzyme list, placed on PMN pathways by enzyme name (computationally predicted pathway/genome database)

Steps:
1. an [HPr protein]-Nπ-phospho-L-histidine [in] + D-glucopyranose [out] => D-glucopyranose 6-phosphate [in] + an [HPr]-L-histidine [in] (EC 2.7.1.199; TRANS-RXN-157; location: inner membrane (sensu Gram-negative Bacteria))
   no enzyme is linked to this step in the database
2. α-D-glucose 6-phosphate <=> β-D-fructofuranose 6-phosphate (EC 5.3.1.9; PGLUCISOM-RXN)
   enzyme: glucose-6-phosphate isomerase, encoded by Kaladp0089s0069, Kaladp0095s0394, Kaladp0099s0026
3. ATP + β-D-fructofuranose 6-phosphate => H+ + ADP + β-D-fructofuranose 1,6-bisphosphate (EC 2.7.1.11; 6PFRUCTPHOS-RXN)
   enzyme: 6-phosphofructokinase, encoded by Kaladp0008s0490, Kaladp0374s0001, Kaladp0028s0004, Kaladp0095s0526, Kaladp0024s0507, Kaladp1201s0001, Kaladp0046s0050, Kaladp0037s0416, Kaladp0060s0445, Kaladp0038s0047, Kaladp0032s0082, Kaladp0058s0366, Kaladp0058s0389, Kaladp0058s0131, Kaladp0048s0204
4. β-D-fructofuranose 1,6-bisphosphate <=> glycerone phosphate + D-glyceraldehyde 3-phosphate (EC 4.1.2.13; F16ALDOLASE-RXN)
   enzyme: fructose-bisphosphate aldolase, encoded by Kaladp0018s0220, Kaladp0972s0024, Kaladp0098s0062, Kaladp0442s0030, Kaladp0016s0249, Kaladp0024s0978, Kaladp0039s0521, Kaladp0059s0101, Kaladp0059s0176
5. glycerone phosphate <=> D-glyceraldehyde 3-phosphate (EC 5.3.1.1; TRIOSEPISOMERIZATION-RXN)
   enzyme: triose-phosphate isomerase, encoded by Kaladp0053s0390, Kaladp0055s0120, Kaladp0055s0212, Kaladp0039s0628
6. D-glyceraldehyde 3-phosphate + phosphate + NAD+ <=> H+ + 3-phospho-D-glyceroyl phosphate + NADH (EC 1.2.1.12; GAPOXNPHOSPHN-RXN)
   enzyme: glyceraldehyde-3-phosphate dehydrogenase, encoded by Kaladp0042s0222, Kaladp0042s0227, Kaladp0040s0588, Kaladp0082s0030, Kaladp0024s0685, Kaladp0051s0013, Kaladp0192s0033, Kaladp0867s0033, Kaladp0058s0480, Kaladp0048s0796
   follows step 4
7. 3-phospho-D-glyceroyl phosphate + ADP <=> 3-phospho-D-glycerate + ATP (EC 2.7.2.3; PHOSGLYPHOS-RXN)
   enzyme: phosphoglycerate kinase, encoded by Kaladp0037s0017, Kaladp0067s0207, Kaladp0045s0350, Kaladp0038s0071, Kaladp0192s0049
8. 3-phospho-D-glycerate <=> 2-phospho-D-glycerate (EC 5.4.2.11; RXN-15513)
   enzyme: phosphoglycerate mutase, encoded by Kaladp0026s0168, Kaladp0297s0002, Kaladp0039s0374
9. 2-phospho-D-glycerate <=> phosphoenolpyruvate + H2O (EC 4.2.1.11; 2PGADEHYDRAT-RXN)
   enzyme: enolase, encoded by Kaladp0018s0060, Kaladp0036s0256, Kaladp0059s0105, Kaladp0059s0179, Kaladp0059s0106, Kaladp0059s0180
10. H+ + phosphoenolpyruvate + ADP => pyruvate + ATP (EC 2.7.1.40; PEPDEPHOS-RXN)
   enzyme: pyruvate kinase, encoded by Kaladp0074s0063, Kaladp0053s0610, Kaladp0098s0055, Kaladp0098s0156, Kaladp0543s0001, Kaladp0030s0129, Kaladp0011s0276, Kaladp0035s0022, Kaladp0651s0003, Kaladp0014s0014, Kaladp0039s0126, Kaladp0039s0147, Kaladp0046s0187, Kaladp0060s0215, Kaladp0059s0185, Kaladp0045s0135, Kaladp0045s0259, Kaladp0048s0663

Alternative and reverse reactions (not steps of the forward route):
- reverse (gluconeogenic) reaction: β-D-fructofuranose 1,6-bisphosphate + H2O => β-D-fructofuranose 6-phosphate + phosphate (EC 3.1.3.11; F16BDEPHOS-RXN; location: periplasm (sensu Gram-negative Bacteria), cytosol)
   enzyme: fructose-1,6-bisphosphatase, encoded by Kaladp0098s0122, Kaladp0011s0523, Kaladp0059s0223, Kaladp0027s0077, Kaladp0001s0265, Kaladp0048s0277
- reverse (gluconeogenic) reaction: H2O + pyruvate + ATP <=> 2 H+ + phosphate + phosphoenolpyruvate + AMP (EC 2.7.9.2; PEPSYNTH-RXN)
   no enzyme is linked to this step in the database
- alternative to step 8: 3-phospho-D-glycerate <=> 2-phospho-D-glycerate (EC 5.4.2.12; 3PGAREARR-RXN)
   enzyme: 2,3-bisphosphoglycerate-independent phosphoglycerate mutase, encoded by Kaladp0053s0472, Kaladp0515s0162, Kaladp0208s0004

Genes (82): Kaladp0098s0122, Kaladp0011s0523, Kaladp0059s0223, Kaladp0027s0077, Kaladp0001s0265, Kaladp0048s0277, Kaladp0089s0069, Kaladp0095s0394, Kaladp0099s0026, Kaladp0008s0490, Kaladp0374s0001, Kaladp0028s0004, Kaladp0095s0526, Kaladp0024s0507, Kaladp1201s0001, Kaladp0046s0050, Kaladp0037s0416, Kaladp0060s0445, Kaladp0038s0047, Kaladp0032s0082, Kaladp0058s0366, Kaladp0058s0389, Kaladp0058s0131, Kaladp0048s0204, Kaladp0018s0220, Kaladp0972s0024, Kaladp0098s0062, Kaladp0442s0030, Kaladp0016s0249, Kaladp0024s0978, Kaladp0039s0521, Kaladp0059s0101, Kaladp0059s0176, Kaladp0053s0390, Kaladp0055s0120, Kaladp0055s0212, Kaladp0039s0628, Kaladp0042s0222, Kaladp0042s0227, Kaladp0040s0588, Kaladp0082s0030, Kaladp0024s0685, Kaladp0051s0013, Kaladp0192s0033, Kaladp0867s0033, Kaladp0058s0480, Kaladp0048s0796, Kaladp0037s0017, Kaladp0067s0207, Kaladp0045s0350, Kaladp0038s0071, Kaladp0192s0049, Kaladp0026s0168, Kaladp0297s0002, Kaladp0039s0374, Kaladp0053s0472, Kaladp0515s0162, Kaladp0208s0004, Kaladp0018s0060, Kaladp0036s0256, Kaladp0059s0105, Kaladp0059s0179, Kaladp0059s0106, Kaladp0059s0180, Kaladp0074s0063, Kaladp0053s0610, Kaladp0098s0055, Kaladp0098s0156, Kaladp0543s0001, Kaladp0030s0129, Kaladp0011s0276, Kaladp0035s0022, Kaladp0651s0003, Kaladp0014s0014, Kaladp0039s0126, Kaladp0039s0147, Kaladp0046s0187, Kaladp0060s0215, Kaladp0059s0185, Kaladp0045s0135, Kaladp0045s0259, Kaladp0048s0663

Identifier: GLYCOLYSIS
Synonyms: Embden-Meyerhof pathway; Embden-Meyerhof-Parnas pathway; EMP pathway; glycolysis (plastidic)
Pathway class: Glycolysis
Linked pathways: pyruvate -> pyruvate decarboxylation to acetyl CoA -> Amino Acid Biosynthesis; 3-phospho-D-glycerate -> L-serine biosynthesis I; β-D-fructofuranose 6-phosphate -> D-allose degradation -> D-mannose degradation -> D-sorbitol degradation II
Evidence in the reference record: experimental

Summary (from the reference record of this pathway):
General Information: The glycolysis pathway represented here is also known as the 'Embden-Meyerhof-Parnas pathway'. First identified in yeast cells and mammalian tissue, it is now also seen as the 'central' metabolic pathway in plants, and can be found, if at least in part, in all organisms. Glycolysis has evolved as a catabolic anaerobic pathway that fulfills two essential functions: i) it oxidizes hexoses to generate ATP, reductants and pyruvate, and ii) it is an amphibolic pathway (pathway that involves both catabolism and anabolism) because it can reversibly produce hexoses from various low-molecular weight molecules. The ultimate purpose of the pathway is to convert carbon in its reduced form in storage carbohydrates (e.g. glycogen, starch and simpler carbohydrates such as sucrose, D-glucose and D-galactose). In plants, glycolysis is the predominant pathway fueling respiration (see TCA cycle II (plants and fungi)) because, unlike animal mitochondria, plant mitochondria rarely respire fatty acids. In plants, this pathway occurs in two different subcellular locations: the cytosol and plastids, which are the sites of sucrose degradation III (sucrose invertase) and starch degradation I, respectively. Whereas the plastidic glycolysis pathway (this pathway) is identical to the conventional microbial glycolysis, the cytosolic pathway (see glycolysis IV (plant cytosol)) is slightly modified. These pathways can interact with one another though the action of highly selective transporters present in the inner plastid envelope. In chloroplasts in the dark, as well as in plastids of non-photosynthetic tissues, the primary function of glycolysis I (from glucose 6-phosphate) is the degradation of starch to generate carbon skeletons, reductants and ATP for anabolic pathways such as that of fatty acid biosynthesis initiation I via pyruvate decarboxylation to acetyl CoA. In the cytosol, the same products are generated from the degradation of sucrose via glycolysis IV (plant cytosol). In developing oil seeds, phosphoenoylpyruvate derived from glycolysis IV (plant cytosol) is transported from the cytosol to plastids, where it is further converted to pyruvate then acetyl-CoA to fuel fatty acid and oil biosynthesis[PMID 17892448, 17557808]. The pathway starts with β-D-glucose 6-phosphate, which is made available from a variety of sources (in the plant plastids, it results from starch degradation I). The first committed step of glycolysis is the reversible conversion of β-D-glucose 6-phosphate into β-D-fructofuranose 6-phosphate by an hexose phosphate isomerase, which changes the pyranose configuration of glucose into the furanose configuration of fructose. The second step is catalyzed by a phosphofructokinase in the presence of ATP; this step is irreversible (in the cytosol of plants, see sucrose degradation III (sucrose invertase), an alternative enzyme uses diphosphate instead of ATP). The third step is catalyzed by an aldolase which cleaves fructose 1,6-bisphosphate into interconvertable (they are keto-enol tautomers) two three-carbon fragments: D-glyceraldehyde 3-phosphate and dihydroxyacetone phosphate. The interconversion of these tautomers is facilitated by a triose phosphate isomerase. The following reaction, which adds one phosphate residue to D-glyceraldehyde 3-phosphate to form 1,3-bisphospho-D-glycerate, is freely reversible and requires NAD+ and phosphate. The next step releases one molecule of ATP during the conversion of 1,3-bisphospho-D-glycerate into 3-phospho-D-glycerate by a Mg2+-dependent glyceraldehyde-3-phosphate kinase. The next step requires little energy change and leads to the reversible transfer of a phosphate group from the 3- to the 2-hydroxyl group of glycerate, leading to the formation of 2-phospho-D-glycerate. The removal of a molecule of water by an enolase in the presence of Mg2+ converts 2-phospho-D-glycerate into phosphoenolpyruvate (PEP). The final step of glycolysis involves the ketolization of PEP to pyruvate by a pyruvate kinase, leading to the release of a molecule of ATP. Note on the sucrose-starch relationship: Sucrose and starch biosyntheses are compartmentalized. Sucrose is synthesized in the cytosol, whereas starch is produced in the plastids. The two metabolic route intersect however at the level of 3-phospho-D-glycerate, which can be translocated across the chloroplast membrane via a 3PGA/Pi translocator.
